Linoleic acid metabolism - Dipodomys spectabilis (banner-tailed kangaroo rat)
KEGG pathway dsp00591
Organism: Dipodomys spectabilis (banner-tailed kangaroo rat) (Eukaryotes > Animals > Mammals > Rodents)
Projected from a reference pathway through KEGG orthologs, so not all of it need apply to this organism.
Class: Metabolism > Lipid metabolism

Reactions:
- Phosphatidylcholine => Linoleate. Phosphatidylcholine + H2O <=> 1-Acyl-sn-glycero-3-phosphocholine + Linoleate (R07064, EC 3.1.1.4). Catalysed by secretory phospholipase A2: Pla2g3 (122095888), Pla2g1b (122099052), Pla2g2d (122115232), Pla2g2a (122115288), Pla2g5 (122115300), Pla2g2c (122115334), Pla2g2f (122115335), Pla2g2e (122115336), Pla2g12b (122116562), 122123709, Pla2g12a (122127155); phospholipase B1, membrane-associated: Plb1 (122122449); cytosolic phospholipase A2: Pla2g4a (122103830), Pla2g4e (122114427), Pla2g4f (122114429), 122114610, Pla2g4d (122114616), Pla2g4c (122125680); calcium-independent phospholipase A2: Pla2g6 (122119146); HRAS-like suppressor 3: 122105326.
- Linoleate => (9Z,11E)-(13S)-13-Hydroperoxyoctadeca-9,11-dienoic acid. Linoleate + Oxygen <=> (9Z,11E)-(13S)-13-Hydroperoxyoctadeca-9,11-dienoic acid (R03626, EC 1.13.11.33). Catalysed by arachidonate 15-lipoxygenase: 122100398, 122100448, 122108619.
- Linoleate => 9(10)-EpOME. Linoleate + Oxygen + NADPH + H+ <=> 9(10)-EpOME + NADP+ + H2O (R07055, EC 1.14.14.1, 1.14.14.-). Catalysed by cytochrome P450 family 1 subfamily A2: 122098436, 122098439; cytochrome P450 family 2 subfamily C: 122115684, 122115686, 122115687, 122115688, 122115689, 122115690, 122115692, 122115694, 122115695, 122115696, 122115698, 122115699, 122115821, 122115856, 122115857; cytochrome P450 family 2 subfamily E1: 122095015, 122095017, 122127841; cytochrome P450 family 2 subfamily J: 122108987, 122111431; cytochrome P450 family 3 subfamily A: 122113684, 122113686, 122113687.
- Linoleate => 12(13)-EpOME. Linoleate + Oxygen + NADPH + H+ <=> 12(13)-EpOME + NADP+ + H2O (R07056, EC 1.14.14.1, 1.14.14.-). Catalysed by cytochrome P450 family 1 subfamily A2: 122098436, 122098439; cytochrome P450 family 2 subfamily C: 122115684, 122115686, 122115687, 122115688, 122115689, 122115690, 122115692, 122115694, 122115695, 122115696, 122115698, 122115699, 122115821, 122115856, 122115857; cytochrome P450 family 2 subfamily E1: 122095015, 122095017, 122127841; cytochrome P450 family 2 subfamily J: 122108987, 122111431; cytochrome P450 family 3 subfamily A: 122113684, 122113686, 122113687.
